# Pentose phosphate pathway - Watersipora subatra (red ripple bryozoan)
KEGG pathway wsb00030
Organism: Watersipora subatra (red ripple bryozoan) (Eukaryotes > Animals > other Protostomes > Bryozoa)
The steps and any description are KEGG's general ones. This genome's genes are matched to them by orthology.
Only part of this genome's gene assignments is listed here.
Class: Metabolism > Carbohydrate metabolism

[Pentose phosphate pathway, oxidative phase, glucose-6P => ribulose-5P (module M00006, partly present)]
1) beta-D-Glucose 6-phosphate => D-Glucono-1,5-lactone 6-phosphate. Reaction R02736 or R10907.
2) D-Glucono-1,5-lactone 6-phosphate => 6-Phospho-D-gluconate. Reaction R02035.
3) 6-Phospho-D-gluconate => D-Ribulose 5-phosphate. 6-Phospho-D-gluconate + NADP+ <=> D-Ribulose 5-phosphate + CO2 + NADPH + H+ (R01528, EC 1.1.1.44). Catalysed by 6-phosphogluconate dehydrogenase: 137404619. Alternatively: 6-Phospho-D-gluconate + NAD+ <=> D-Ribulose 5-phosphate + CO2 + NADH + H+ (R10221, EC 1.1.1.343). Catalysed by 6-phosphogluconate dehydrogenase: 137404619.

[Further reactions]
- D-Ribose 5-phosphate <=> 5-Phospho-alpha-D-ribose 1-diphosphate. ATP + D-Ribose 5-phosphate <=> AMP + 5-Phospho-alpha-D-ribose 1-diphosphate (R01049, EC 2.7.6.1). Catalysed by ribose-phosphate pyrophosphokinase: 137405583.
- alpha-D-Ribose 1-phosphate <=> D-Ribose 5-phosphate (R01057, EC 5.4.2.2). Catalysed by phosphoglucomutase: 137393730.

[Modules complete in this genome]
- PRPP biosynthesis, ribose-5P => PRPP (M00005)
